AGORA2 Paeniclostridium sordellii UMC4404: Vitamin B6 metabolism
Organism: Paeniclostridium sordellii UMC4404
6 reactions and 4 genes.
Reactions are grouped by the subsystem they have in other AGORA2 strains.

1. Erythrose 4-phosphate dehydrogenase (E4PD), EC 1.2.1.72
   D-Erythrose 4-phosphate + H2O + NAD+ ⇌ 4-Phospho-D-erythronate + 2 H+ + NADH  (cytoplasm)
   Genes: Paeniclostridium_sordellii_UMC4404__.RAST.CDS.2800 or Paeniclostridium_sordellii_UMC4404__.RAST.CDS.930
   MetaNetX MNXR1822

2. NAD-dependent threonine 4-phosphate dehydrogenase (PHTHRDH), EC 1.1.1.262
   NAD+ + O-Phospho-4-hydroxy-L-threonine ⇌ 2-Amino-3-oxo-4-phosphonooxybutyrate + H+ + NADH  (cytoplasm)
   Genes: Paeniclostridium_sordellii_UMC4404__.RAST.CDS.1660
   MetaNetX MNXR85368

3. Pyridoxine biosynthesis glutamine amidotransferase (PLPS), EC 2.4.2.-
   Glyceraldehyde 3-phosphate + L-glutamine + D-ribulose 5-phosphate(2-) → L-glutamate + 3 H2O + H+ + phosphate + Pyridoxal 5-phosphate  (cytoplasm)
   MetaNetX MNXR79873

4. Pyridoxamine Kinase (PYDAMK), EC 2.7.1.35
   ATP + Pyridoxamine → ADP + H+ + Pyridoxamine 5-phosphate  (cytoplasm)
   Genes: Paeniclostridium_sordellii_UMC4404__.RAST.CDS.978
   Rhea 25107; KEGG R02493; MetaNetX MNXR103357

5. Pyridoxal Kinase (PYDXK), EC 2.7.1.35
   ATP + Pyridoxal → ADP + H+ + Pyridoxal 5-phosphate  (cytoplasm)
   Genes: Paeniclostridium_sordellii_UMC4404__.RAST.CDS.978
   Rhea 10227; KEGG R00174; MetaNetX MNXR103361

6. Pyridoxine Kinase (PYDXNK), EC 2.7.1.35
   ATP + Pyridoxine → ADP + H+ + Pyridoxine 5-phosphate  (cytoplasm)
   Genes: Paeniclostridium_sordellii_UMC4404__.RAST.CDS.978
   Rhea 25111; KEGG R01909; MetaNetX MNXR103362

Genes: Paeniclostridium_sordellii_UMC4404__.RAST.CDS.2800, Paeniclostridium_sordellii_UMC4404__.RAST.CDS.930, Paeniclostridium_sordellii_UMC4404__.RAST.CDS.1660, Paeniclostridium_sordellii_UMC4404__.RAST.CDS.978